Pantothenate and CoA biosynthesis in Dictyostelium purpureum
Subsystem of Path2Models BMID000000142276, a genome-scale metabolic model of Dictyostelium purpureum. It holds 16 reactions and 11 genes.
The model assigns no subsystems; reactions are grouped by the KEGG pathway of their KEGG reaction, so a group may be only a fragment of its pathway. Arrows are two-way because the pipeline did not curate directions.

reaction | equation | compartment | EC | gene rule | PMID
MNXR1580_i: 5,6-Dihydrouracil amidohydrolase | H2O + 5,6-dihydrouracil <-> H(+) + N-carbamoyl-beta-alaninate | intracellular | 3.5.2.2 | DICPUDRAFT_38705 | -
MNXR32586_i: L-Valine:2-oxoglutarate aminotransferase | 3-methyl-2-oxobutanoate + L-glutamate <-> L-valine zwitterion + 2-oxoglutarate | intracellular | 2.6.1.42, 2.6.1.6 | DICPUDRAFT_52851 | -
MNXR855_i: L-aspartate 1-carboxy-lyase (beta-alanine-forming) | H(+) + L-aspartate(1-) <-> CO(2) + beta-alanine zwitterion | intracellular | 4.1.1.11, 4.1.1.15 | gadA [DICPUDRAFT_146669] | -
MNXR4088_i: (R)-Pantoate:beta-alanine ligase (AMP-forming) | H(+) + diphosphate(3-) + AMP + (R)-pantothenate <-> beta-alanine zwitterion + ATP + (R)-pantoate | intracellular | 6.3.2.1 | DICPUDRAFT_153918 | -
MNXR6078_i: Pantothenate amidohydrolase | H2O + (R)-pantothenate <-> beta-alanine zwitterion + (R)-pantoate | intracellular | 3.5.1.22 | DICPUDRAFT_153918 | -
MNXR4382_i: N-[(R)-4'-Phosphopantothenoyl]-L-cysteine carboxy-lyase | H(+) + N-[(R)-4-phosphonatopantothenoyl]-L-cysteinate <-> CO(2) + D-pantetheine 4'-phosphate | intracellular | 4.1.1.36 | DICPUDRAFT_54757 | -
MNXR5843_i: ATP:pantothenate 4'-phosphotransferase | H(+) + D-pantetheine 4'-phosphate + ADP <-> pantetheine + ATP | intracellular | 2.7.1.33, 2.7.1.34 | DICPUDRAFT_54979 | -
MNXR4514_i: ATP:pantetheine-4'-phosphate adenylyltransferase | H(+) + ATP + D-pantetheine 4'-phosphate <-> diphosphate(3-) + 3'-dephospho-CoA(2-) | intracellular | 2.7.7.3 | DICPUDRAFT_148101 | -
MNXR1772_i: ATP:dephospho-CoA 3'-phosphotransferase | H(+) + CoA + ADP <-> ATP + 3'-dephospho-CoA(2-) | intracellular | 2.7.1.24 | DICPUDRAFT_148101 | -
MNXR1773_i: Dephospho-CoA nucleotidohydrolase | H2O + 3'-dephospho-CoA(2-) <-> 2 H(+) + AMP + D-pantetheine 4'-phosphate | intracellular | 3.6.1.9 | DICPUDRAFT_148101 | -
MNXR4401_i: (R)-4'-Phosphopantothenate:L-cysteine ligase | H(+) + diphosphate(3-) + AMP + N-[(R)-4-phosphonatopantothenoyl]-L-cysteinate <-> ATP + (R)-4'-phosphopantothenate + L-cysteine zwitterion | intracellular | 6.3.2.5 | DICPUDRAFT_159223 | -
MNXR4400_i: (R)-4'-Phosphopantothenate:L-cysteine ligase | (R)-4'-phosphopantothenate + L-cysteine zwitterion + CTP(3-) <-> H(+) + diphosphate(3-) + CMP + N-[(R)-4-phosphonatopantothenoyl]-L-cysteinate | intracellular | 6.3.2.5 | DICPUDRAFT_159223 | -
MNXR15661_i: ATP:pantothenate 4'-phosphotransferase | H(+) + N-[(R)-4-phosphonatopantothenoyl]-L-cysteinate + ADP <-> ATP + N-[(R)-pantothenoyl]-L-cysteinate | intracellular | 2.7.1.33 | DICPUDRAFT_54979 | -
MNXR4362_i: ATP:pantothenate 4'-phosphotransferase | H(+) + (R)-4'-phosphopantothenate + ADP <-> ATP + (R)-pantothenate | intracellular | 2.7.1.33 | DICPUDRAFT_54979 | -
MNXR35618_i: CoA:apo-[acyl-carrier-protein] pantetheinephosphotransferase | CoA + apo-[acyl-carrier protein] <-> adenosine 3',5'-bisphosphate + holo-[acyl-carrier protein] | intracellular | 2.7.8.-, 2.7.8.7 | DICPUDRAFT_74089 or DICPUDRAFT_148072 | -
MNXR3626_i: 5,10-Methylenetetrahydrofolate:3-methyl-2-oxobutanoate hydroxymethyltransferase | (6R)-5,10-methylenetetrahydrofolate + H2O + 3-methyl-2-oxobutanoate <-> (6S)-5,6,7,8-tetrahydrofolate + 2-dehydropantoate | intracellular | 2.1.2.11 | DICPUDRAFT_153349 | -

Genes: DICPUDRAFT_38705, DICPUDRAFT_52851, DICPUDRAFT_153918, gadA, DICPUDRAFT_148101, DICPUDRAFT_74089, DICPUDRAFT_148072, DICPUDRAFT_54979, DICPUDRAFT_54757, DICPUDRAFT_159223, DICPUDRAFT_153349